Organism: Janthinobacterium agaricidamnosum. Proteins placed by automatic annotation (unreviewed entries).

Sub-pathway: GMP from XMP (L-Gln route)
Step 1 of 1: GMP synthase (glutamine-hydrolyzing) (EC 6.3.5.2). Genes: guaA (D9M09_10640, A0A3G2E9N9)
  XMP + L-glutamine + ATP + H2O = GMP + L-glutamate + AMP + diphosphate + 2 H(+) [RHEA:11680]

Pathway: GMP biosynthesis (purine metabolism) in Janthinobacterium agaricidamnosum.
